Organism: Miscanthus sinensis
Source: MapMan bin assignment (PLAZA 5.0)

Genes assigned to this bin (4):
Misin03G159100, Misin13G105200, MisinT375100, MisinT356300

MapMan bin: Cell cycle organisation > cytokinesis > phragmoplast disassembly > NACK-PQR signalling pathway > MAPKK-kinase (NPK/ANP)
Identifier: 13.4.4.1.2
Parent bin: Cell cycle organisation > cytokinesis > phragmoplast disassembly > NACK-PQR signalling pathway
